Bcl3
Organism: Mus musculus (translated from human by orthology)
Identifier: Q9Z2F6
Protein name: B-cell lymphoma 3 protein homolog

Regulation collected from pathway and interaction resources:
Fyn (Tyrosine-protein kinase Fyn) acts on Bcl3 [DOMINO, HINT, HPRD, PhosphoPoint, SPIKE; PMID 16099425, 9576921, 16713569]
Akt1 (RAC-alpha serine/threonine-protein kinase) activates Bcl3 [PhosphoSite, SIGNOR; PMID 28689659]
Chuk activates Bcl3 [PhosphoSite, SIGNOR; PMID 28689659]
Crtc3 (CREB-regulated transcription coactivator 3) activates Bcl3 [SIGNOR; PMID 17644518]
Cyld (Ubiquitin carboxyl-terminal hydrolase CYLD) inhibits Bcl3 [KEGG, SIGNOR; PMID 16713561]
Gsk3a (Glycogen synthase kinase-3 alpha) inhibits (majority of sources) or activates Bcl3 [HPRD, PhosphoNetworks, PhosphoPoint, PhosphoSite, SIGNOR, SPIKE, Wang, iPTMnet; PMID 15469820]
Gsk3b (Glycogen synthase kinase-3 beta) activates Bcl3 [HPRD, PhosphoNetworks, PhosphoPoint, Wang; PMID 15469820]
Ikbkb activates Bcl3 [PhosphoSite, SIGNOR; PMID 28689659]
Mapk1 (Mitogen-activated protein kinase 1) activates Bcl3 [SIGNOR; PMID 28689659]
Mapk3 (Mitogen-activated protein kinase 3) activates Bcl3 [HPRD, PhosphoNetworks, PhosphoPoint, Wang; PMID 15469820]
Myc (Myc proto-oncogene protein) inhibits Bcl3 [SPIKE; PMID 17093053]
Tbl1xr1 (F-box-like/WD repeat-containing protein TBL1XR1) inhibits Bcl3 [SIGNOR; PMID 20547759]
Signalling regulators without a cited paper, each activates Bcl3: Bmx, Bub1, Camkk1, Clk2, Csnk1e, Epha3, Fgfr2, Fgr, Gm42878, Map3k7, Mapkapk5, Nek2, Pak1, Ptk2, Ptk2b, Rps6ka2, Syk, Tgfbr2, Trib3, Tyk2, Tyro3, Uhmk1, Zap70 [Wang]; Cdk4, Cdk5, Mapk9, Srpk2, Wee1 [PhosphoNetworks, Wang]
Signalling regulators without a cited paper, each inhibits Bcl3: Slc25a32 [KEGG]
Bcl3 (B-cell lymphoma 3 protein homolog) represses transcription of Bcl3 [ExTRI, NTNU.Curated; PMID 16732314, 17963943, 19208752]
Nfkb1 (Nuclear factor NF-kappa-B p105 subunit) induces transcription of Bcl3 [ExTRI, ReMap, TRRUST, DoRothEA confidence A; PMID 11387332, 18375954]
Tp53 (Cellular tumor antigen p53) represses transcription of Bcl3 [ExTRI, RegNetwork, TFactS, TRED, TRRUST, DoRothEA confidence A; PMID 12808109, 24189068]
Ar (Androgen receptor) regulates transcription of Bcl3 [HTRIdb; PMID 20610535]
Dmtf1 (Cyclin-D-binding Myb-like transcription factor 1) induces transcription of Bcl3 [GOA, SIGNOR; PMID 19816943]
Myc (Myc proto-oncogene protein) induces transcription of Bcl3 [ARACNe-GTEx, DoRothEA-A, HTRI, HTRIdb, RegNetwork, TRED, DoRothEA confidence A; PMID 12695333]
Rela (Transcription factor p65) induces transcription of Bcl3 [ARACNe-GTEx, ExTRI, ReMap, RegNetwork, TRED, TRRUST, DoRothEA confidence A; PMID 11387332]
Phosphorylation at Ser39 by Akt1 [PhosphoSite, SIGNOR; PMID 28689659]
Binding partners, no direction known: Bard1 [HPRD, SPIKE; PMID 10362352, 16713569]; Cops5 [HPRD, SPIKE; PMID 10362352, 16713569]; Crebbp [HPRD, SPIKE; PMID 10497212, 16713569]; Ctbp2 [InnateDB, Lit-BM-17; PMID 21988832, 20547759]; Fos [HPRD, Lit-BM-17; PMID 10497212]; Jun [HPRD, Lit-BM-17, SPIKE; PMID 10497212, 16713569]; Kat5 [HINT, HPRD, SPIKE; PMID 10362352, 15829968, 16713569]; N4bp2 [HPRD, Lit-BM-17; PMID 12730195]; Ncoa1 [HPRD, Lit-BM-17; PMID 10497212]; Rab9a [HINT, HPRD; PMID 11485202, 11707390]; Rxra [HPRD, Lit-BM-17, SPIKE; PMID 9812988, 16713569]; Shc1 [HPRD, SPIKE; PMID 11707390, 16713569]; Tbp [HPRD, SPIKE; PMID 9812988, 16713569]